Organism: Musa acuminata
Source: MapMan bin assignment (PLAZA 5.0)

Genes assigned to this bin (5):
Ma04_g20840, Ma04_g35670, Ma05_g09940, Ma08_g12170, Ma11_g02570

MapMan bin: Protein biosynthesis > ribosome biogenesis > small ribosomal subunit (SSU) > SSU proteome > component RPS17
Identifier: 17.1.3.1.19
Parent bin: Protein biosynthesis > ribosome biogenesis > small ribosomal subunit (SSU) > SSU proteome
